Organism: Arabidopsis thaliana

Receptors in cell-cell communication lists:
- VMA10: listed by PlantPhoneDB; from STRING

Ligand: ALDH22A1
Protein name: Aldehyde dehydrogenase 22A1